Organism: Oryza sativa ssp. indica
Source: MapMan bin assignment (PLAZA 5.0)

Genes assigned to this bin (1):
- OsR498G0100653900.01

MapMan bin: Cellular respiration > tricarboxylic acid cycle > isocitrate dehydrogenase heterodimer > catalytic component
Identifier: 2.3.3.1
Parent bin: Cellular respiration > tricarboxylic acid cycle > isocitrate dehydrogenase heterodimer
